# Pentose and glucuronate interconversions - Mycoplasmopsis fermentans M64
KEGG pathway mfm00040
Organism: Mycoplasmopsis fermentans M64 (Prokaryotes > Bacteria > Mycoplasmatota > Mycoplasmopsis)
The steps and any description are KEGG's general ones. This genome's genes are matched to them by orthology.
Class: Metabolism > Carbohydrate metabolism

## Reactions
- D-Glucose 1-phosphate => UDP-glucose. UTP + D-Glucose 1-phosphate <=> Diphosphate + UDP-glucose (R00289, EC 2.7.7.9). Catalysed by UTP--glucose-1-phosphate uridylyltransferase: gtaB (MfeM64YM_0645).
- 3-Dehydro-L-gulonate 6-phosphate => L-Xylulose 5-phosphate. 3-Dehydro-L-gulonate 6-phosphate + H+ <=> L-Xylulose 5-phosphate + CO2 (R07125, EC 4.1.1.85). Catalysed by 3-dehydro-L-gulonate-6-phosphate decarboxylase: sgaH (MfeM64YM_0032).
- 5-Dehydro-4-deoxy-D-glucuronate <=> (4S)-4,6-Dihydroxy-2,5-dioxohexanoate (R04383, EC 5.3.1.17). Catalysed by 4-deoxy-L-threo-5-hexosulose-uronate ketol-isomerase: kduI (MfeM64YM_0604).
- 2-Dehydro-3-deoxy-D-gluconate <=> (4S)-4,6-Dihydroxy-2,5-dioxohexanoate. 2-Dehydro-3-deoxy-D-gluconate + NAD+ <=> (4S)-4,6-Dihydroxy-2,5-dioxohexanoate + NADH + H+ (R01542, EC 1.1.1.127). Catalysed by 2-dehydro-3-deoxy-D-gluconate 5-dehydrogenase: kduD (MfeM64YM_0611).
- D-Ribulose 5-phosphate <=> D-Xylulose 5-phosphate (R01529, EC 5.1.3.1). Catalysed by ribulose-phosphate 3-epimerase: rpe (MfeM64YM_0907).
- L-Ribulose 5-phosphate <=> L-Xylulose 5-phosphate (R03244, EC 5.1.3.22). Catalysed by L-ribulose-5-phosphate 3-epimerase: sgaU (MfeM64YM_0033).
- L-Ribulose 5-phosphate <=> D-Xylulose 5-phosphate (R05850, EC 5.1.3.4). Catalysed by L-ribulose-5-phosphate 4-epimerase: sgaE (MfeM64YM_0034).
